A KEGG organism pathway
Organism: Acidovorax temperans (Prokaryotes > Bacteria > Betaproteobacteria > Acidovorax)
The steps and any description are KEGG's general ones. This genome's genes are matched to them by orthology.

## Reactions
* D-Glucose 1-phosphate => dTDP-glucose. dTTP + D-Glucose 1-phosphate <=> Diphosphate + dTDP-glucose (R02328, EC 2.7.7.24). Catalysed by glucose-1-phosphate thymidylyltransferase: rfbA (PQV96_17675).
* dTDP-glucose => dTDP-4-oxo-6-deoxy-D-glucose. dTDP-glucose <=> dTDP-4-oxo-6-deoxy-D-glucose + H2O (R06513, EC 4.2.1.46). Catalysed by dTDP-glucose 4,6-dehydratase: rfbB (PQV96_17685).

The pathway described above: Acarbose and validamycin biosynthesis - Acidovorax temperans
KEGG pathway atem00525
Class: Metabolism > Biosynthesis of other secondary metabolites
